Pathway: Starch and sucrose metabolism - Brachyspira murdochii
KEGG pathway brm00500
Organism: Brachyspira murdochii (Prokaryotes > Bacteria > Spirochaetota > Brachyspira)
Genes are placed on KEGG's reference pathway by orthology. The organism may not use every step.
Class: Metabolism > Carbohydrate metabolism

Glycogen biosynthesis, glucose-1P => glycogen/starch (module M00854, complete in this genome)
Step 1: D-Glucose 1-phosphate => UDP-glucose. Reaction R00289. No gene is listed for this step.
Step 2: UDP-glucose => Amylose. Reaction R00292. No gene is listed for this step.
Step 3: From the substrate of step 1: D-Glucose 1-phosphate => ADP-glucose. ATP + D-Glucose 1-phosphate <=> Diphosphate + ADP-glucose (R00948, EC 2.7.7.27). Catalysed by glucose-1-phosphate adenylyltransferase: Bmur_0260.
Step 4: ADP-glucose => Amylose. ADP-glucose + Amylose <=> ADP + Amylose (R02421, EC 2.4.1.21). Catalysed by starch synthase: Bmur_0256, Bmur_2803.
Step 5: Amylose <=> Starch (R02110, EC 2.4.1.18). Catalysed by 1,4-alpha-glucan branching enzyme: Bmur_2006.

Glycogen degradation, glycogen => glucose-6P (module M00855, partly present)
Step 1: Starch => D-Glucose 1-phosphate. Starch + Orthophosphate <=> Amylose + D-Glucose 1-phosphate (R02111, EC 2.4.1.1). Catalysed by glycogen phosphorylase: Bmur_0946; 4-alpha-glucanotransferase: Bmur_2244.
Step 2: D-Glucose 1-phosphate <=> D-Glucose 6-phosphate (R08639, EC 5.4.2.2). Catalysed by phosphoglucomutase: Bmur_2071.

Further reactions
  D-Glucose 1-phosphate => CDP-glucose. CTP + D-Glucose 1-phosphate <=> Diphosphate + CDP-glucose (R00956, EC 2.7.7.33). Catalysed by glucose-1-phosphate cytidylyltransferase: Bmur_0131.
  D-Glucose => D-Glucose 6-phosphate. ATP + D-Glucose <=> ADP + D-Glucose 6-phosphate (R00299, EC 2.7.1.2). Catalysed by glucokinase: Bmur_2714.
  D-Glucose 6-phosphate <=> D-Fructose 6-phosphate (R00771, EC 5.3.1.9). Catalysed by glucose-6-phosphate isomerase: Bmur_2242.
  alpha,alpha'-Trehalose 6-phosphate => D-Glucose + D-Glucose 6-phosphate. H2O + alpha,alpha'-Trehalose 6-phosphate <=> D-Glucose + D-Glucose 6-phosphate (R00837, EC 3.2.1.93). Catalysed by trehalose-6-phosphate hydrolase: Bmur_0078.
  alpha,alpha-Trehalose => alpha,alpha'-Trehalose 6-phosphate. alpha,alpha-Trehalose + Protein N(pi)-phospho-L-histidine <=> alpha,alpha'-Trehalose 6-phosphate + Protein histidine (R02780, EC 2.7.1.201). Catalysed by trehalose PTS system EIIBC or EIIBCA component: Bmur_0077.
  Cellobiose => D-Glucose. Cellobiose + H2O <=> 2 D-Glucose (R00306, EC 3.2.1.21). Catalysed by beta-glucosidase: Bmur_0251.
  Cellobiose => 6-Phospho-beta-D-glucosyl-(1,4)-D-glucose. Protein N(pi)-phospho-L-histidine + Cellobiose <=> Protein histidine + 6-Phospho-beta-D-glucosyl-(1,4)-D-glucose (R11172, EC 2.7.1.205). Catalysed by cellobiose PTS system EIIA component: Bmur_0681; cellobiose PTS system EIIB component: Bmur_0685; cellobiose PTS system EIIC component: Bmur_0683, Bmur_0768.
  6-Phospho-beta-D-glucosyl-(1,4)-D-glucose => D-Glucose 6-phosphate + D-Glucose. 6-Phospho-beta-D-glucosyl-(1,4)-D-glucose + H2O <=> D-Glucose + D-Glucose 6-phosphate (R00839, EC 3.2.1.86). Catalysed by 6-phospho-beta-glucosidase: Bmur_0767, Bmur_0682.
  Cellodextrin => Cellobiose + D-Glucose. Cellodextrin + (n-2) H2O <=> (n-2) D-Glucose + Cellobiose (R02887, EC 3.2.1.21). Catalysed by beta-glucosidase: Bmur_0251.
  Starch <=> Dextrin + Maltose (R02112, EC 3.2.1.133). Catalysed by cyclomaltodextrinase / maltogenic alpha-amylase / neopullulanase: Bmur_0916.
  Maltose => D-Glucose + Amylose. Amylose + n D-Glucose <=> n Maltose (R05196, EC 2.4.1.25). Catalysed by 4-alpha-glucanotransferase: Bmur_2244.
  Cyclomaltodextrin => Maltodextrin. Cyclomaltodextrin + H2O <=> Maltodextrin (R03122, EC 3.2.1.54). Catalysed by cyclomaltodextrinase / maltogenic alpha-amylase / neopullulanase: Bmur_0916.
  Maltodextrin => Maltose. Maltodextrin + H2O <=> Maltose (R11262, EC 3.2.1.133). Catalysed by cyclomaltodextrinase / maltogenic alpha-amylase / neopullulanase: Bmur_0916.
  Sucrose => D-Glucose + D-Fructose. Sucrose + H2O <=> D-Fructose + D-Glucose (R00801, EC 3.2.1.26). Catalysed by beta-fructofuranosidase: Bmur_0254.
  D-Fructose => D-Fructose 6-phosphate. ATP + D-Fructose <=> ADP + D-Fructose 6-phosphate (R00760, EC 2.7.1.4). Catalysed by fructokinase: Bmur_0018.
  Sucrose => Sucrose 6-phosphate. Sucrose + Protein N(pi)-phospho-L-histidine <=> Sucrose 6-phosphate + Protein histidine (R00811, EC 2.7.1.211). Catalysed by sucrose PTS system EIIBCA or EIIBC component: Bmur_0253.
  Sucrose 6-phosphate => D-Fructose + D-Glucose 6-phosphate. Sucrose 6-phosphate + H2O <=> D-Fructose + D-Glucose 6-phosphate (R03921, EC 3.2.1.26). Catalysed by beta-fructofuranosidase: Bmur_0254.
  beta-D-Glucoside => D-Glucose. beta-D-Glucoside + H2O <=> D-Glucose + ROH (R03527, EC 3.2.1.21). Catalysed by beta-glucosidase: Bmur_0251.

Modules complete in this genome
  Glycogen biosynthesis, glucose-1P => glycogen/starch (M00854)
